A KEGG organism pathway
Organism: Acinetobacter oleivorans (Prokaryotes > Bacteria > other Gammaproteobacteria > Acinetobacter)
Projected from a reference pathway through KEGG orthologs, so not all of it need apply to this organism.

[Reactions]
Trinitrotoluene => 4-Hydroxylamino-2,6-dinitrotoluene. Trinitrotoluene + 2 NADPH + 2 H+ <=> 4-Hydroxylamino-2,6-dinitrotoluene + 2 NADP+ + H2O (R08014, EC 1.-.-.-). Catalysed by nitroreductase / dihydropteridine reductase: AOLE_06610; N-ethylmaleimide reductase: AOLE_04040, AOLE_07640.
Trinitrotoluene => 4-Hydroxylamino-2,6-dinitrotoluene. Trinitrotoluene + 2 NADH + 2 H+ <=> 4-Hydroxylamino-2,6-dinitrotoluene + 2 NAD+ + H2O (R08017, EC 1.-.-.-). Catalysed by nitroreductase / dihydropteridine reductase: AOLE_06610; N-ethylmaleimide reductase: AOLE_04040, AOLE_07640.
Trinitrotoluene => 2-Hydroxylamino-4,6-dinitrotoluene. Trinitrotoluene + 2 NADH + 2 H+ <=> 2-Hydroxylamino-4,6-dinitrotoluene + 2 NAD+ + H2O (R08042, EC 1.-.-.-). Catalysed by nitroreductase / dihydropteridine reductase: AOLE_06610; N-ethylmaleimide reductase: AOLE_04040, AOLE_07640.

This pathway is Nitrotoluene degradation - Acinetobacter oleivorans.
KEGG pathway acd00633
Class: Metabolism > Xenobiotics biodegradation and metabolism
